EMBL GEMs Streptomyces sparsogenes ATCC 25498, a genome-scale metabolic model of Streptomyces sparsogenes ATCC 25498: subsystems with one or two reactions
The model file names no subsystems; reactions are grouped by the subsystem or pathway that their identifiers have in BiGG, VMH, KEGG or MetaCyc, so a group may be only a fragment of its pathway.

Glycolysis
1. Dehydrogluconokinase (2DHGLCK), EC 2.7.1.13
   ATP + 2 H+ + 2-Dehydro-D-gluconate => ADP + 6-Phospho-2-dehydro-D-gluconate  (cytosol)
   Genes: WP_076970661.1
2. Phosphogluconate 2 dehydrogenase (PGLCNDH), EC 1.1.1.43
   NADPH + 6-Phospho-2-dehydro-D-gluconate <=> 6-Phospho-D-gluconate + 2 H+ + NADP+  (cytosol)
   Genes: WP_065967707.1

Benzoate degradation
1. 3-oxoadipyl-CoA thiolase (3OXCOAT), EC 2.3.1.174
   CoA + 3-Oxoadipyl-CoA => Acetyl-CoA + Succinyl-CoA  (cytosol)
   Genes: WP_065958808.1 or WP_065959049.1

Urea cycle and metabolism of amino groups
1. 4-Aminobutyraldehyde:NAD+ oxidoreductase (4ABUTD), EC 1.2.1.3
   4-Aminobutanal + H2O + NADP+ => 4-Aminobutanoate + 2 H+ + NADPH  (cytosol)
   Genes: WP_065966296.1

Aromatic Compounds Degradation, B Ketoadipate pathway
1. 4 hydroxybenzoate NADPHoxygen oxidoreductase  3 hydroxylating (4HBHYOX), EC 1.14.13.33
   4-Hydroxybenzoate + H+ + NADPH + O2 => H2O + NADP+ + 3,4-Dihydroxybenzoate  (cytosol)
   Genes: WP_065958409.1

Aminosugars metabolism
1. Phosphoacetylglucosamine mutase (ACGAMPM), EC 5.4.2.3
   N-Acetyl-D-glucosamine 6-phosphate <=> N-Acetyl-D-glucosamine 1-phosphate  (cytosol)
   Genes: WP_065963059.1

Nucleotides
1. Adenylate kinase (d form) (ADKd)
   DAMP + DATP <=> 2 DADP  (cytosol)
   Genes: WP_065963023.1
2. Sulfate adenylyltransferase (SADT), EC 2.7.7.4
   ATP + H+ + Sulfate => Adenosine 5'-phosphosulfate + Diphosphate  (cytosol)
   Genes: WP_065965606.1 and WP_065965615.1

Purine synthesis
1. Adenosine kinase (ADNK3)
   Adenosine + GTP => AMP + GDP + H+  (cytosol)
   Genes: WP_065958632.1
2. Adenosine kinase (ADNK4)
   Adenosine + DGTP => AMP + DGDP + H+  (cytosol)
   Genes: WP_065958632.1

Transport of unknown mechanism
1. Acetamide transport, extracellular (ADtr)
   Acetamide [extracellular space] <=> Acetamide [cytosol]

Coenzymes and prosthetic groups
1. 4 amino 5 hydroxymethyl 2 methylpyrimidine synthetase (AHMMPS_1)
   5-amino-1-(5-phospho-D-ribosyl)imidazole + H2O => 4-Amino-5-hydroxymethyl-2-methylpyrimidine + Glycolaldehyde + 0.5 O2 + Phosphate  (cytosol)
   Genes: WP_065961894.1
2. Biotin synthase (BTS_1), EC 2.8.1.6
   Dethiobiotin + 2 Sulfur => Biotin + H+ + Hydrogen sulfide  (cytosol)
   Genes: WP_065966841.1

IMP Biosynthesis
1. Phosphoribosylaminoimidazole carboxylase (AIRCr), EC 4.1.1.21
   5-amino-1-(5-phospho-D-ribosyl)imidazole + CO2 <=> 5-amino-1-(5-phospho-D-ribosyl)imidazole-4-carboxylate + H+  (cytosol)
   Genes: (WP_065960255.1 and WP_076972182.1) or (WP_065960318.1 and WP_076972182.1)

Stickland Reaction
1. D-alanine transaminase (ALATA_D), EC 2.6.1.21
   2-Oxoglutarate + D-Alanine <=> D-Glutamate + Pyruvate  (cytosol)

Ubiquinone Biosynthesis
1. S-adenosylmethione:2-demthylmenaquinone methyltransferase (menaquinone 8) (AMMQT8)
   2-Demethylmenaquinone 8 + S-Adenosyl-L-methionine + H+ => S-Adenosyl-L-homocysteine + Menaquinol 8  (cytosol)
   Genes: WP_065962844.1

ATP-driven transport
1. L-arginine transport via ABC system (ARGabc), EC 3.6.3.21
   ATP [cytosol] + H2O [cytosol] + L-Arginine [extracellular space] => ADP [cytosol] + L-Arginine [cytosol] + H+ [cytosol] + Phosphate [cytosol]
   Genes: WP_065964429.1 and WP_065967942.1 and WP_076972145.1

Urea cycle/amino group metabolism
1. Arginase (ARGN), EC 3.5.3.1
   L-Arginine + H2O => Ornithine + Urea  (cytosol)
   Genes: WP_065967148.1

Alternate Carbon and Nitrogen source, Amines and Polyamines Metabolism
1. Betaine-aldehyde dehydrogenase (BETALDHy), EC 1.2.1.8
   Betaine aldehyde + H2O + NADP+ => Glycine betaine + 2 H+ + NADPH  (cytosol)
   Genes: WP_065967807.1

Folate biosynthesis
1. Dihydroneopterin aldolase (DHNPA_1)
   Dihydroneopterin => Glycolaldehyde + 2 Amino 4 hydroxy 6 hydroxymethyl 7 8 dihydropteridine  (cytosol)
2. PABB, EC 2.6.1.85
   Chorismate + Ammonium => 4-amino-4-deoxychorismate + H2O  (cytosol)
   Genes: WP_065966069.1

UTP/CTP de novo Synthesis
1. DHORD3, EC 1.3.3.1
   (S)-Dihydroorotate + Menaquinone 6 <=> Orotate + Menaquinol 6  (cytosol)
   Genes: WP_065966206.1

Phenylacetyl-CoA pathway
1. 1,2-Dihydroxy-1,2-dihydrophenylacetyl-CoA Hydratase/Isomerase/Ketothiolase complex (DHPACCOAHIT)
   CoA + 2 H2O + 1,2-Dihydroxy-1,2-dihydrophenylacetyl-CoA => (3S)-3-Hydroxyadipyl-CoA + Acetyl-CoA + H+ + H2  (cytosol)
   Genes: WP_065957941.1 and WP_065959049.1 and WP_065964116.1

Pyrimidine catabolism
1. Dihydropyrimidinase (5,6-dihydrouracil) (DHPM1), EC 3.5.2.2
   5,6-dihydrouracil + H2O => H+ + N-Carbamoyl-beta-alanine  (cytosol)
2. B-ureidopropionase (UPPN), EC 3.5.1.6
   2 H+ + H2O + N-Carbamoyl-beta-alanine => Beta-Alanine + CO2 + Ammonium  (cytosol)
   Genes: WP_065965867.1

Riboflavin metabolism
1. GTP cyclohydrolase II (GTPCII)
   GTP + 3 H2O => Formate + 2 H+ + Diphosphate + 2 5 Diamino 6 hydroxy 4 5 phosphoribosylamino pyrimidine  (cytosol)
   Genes: WP_065962225.1 or WP_065966274.1
2. Diaminohydroxyphosphoribosylaminopyrimidine deaminase (DHPPDA)
   H+ + H2O + 2 5 Diamino 6 hydroxy 4 5 phosphoribosylamino pyrimidine => 5-Amino-6-(5'-phosphoribosylamino)uracil + Ammonium  (cytosol)
   Genes: WP_065966270.1

Cellulose Metabolism
1. Endoglucanase (beta-1,4 glc) (extracellular) (EGLUCe)
   124 H2O + Celluose (n=500 repeating units, beta-1,4 glc) => 125 Cellulose (n=4 repeating units)  (extracellular space)
   Genes: WP_065965977.1

Methane metabolism
1. Formate dehydrogenase (FDH), EC 1.2.1.2
   Formate + NAD+ => CO2 + NADH  (cytosol)
   Genes: WP_065958475.1 and WP_065965854.1

Wood Ljungadhl Pathway
1. Formate Dehydrogenase(Ferredoxin dependent) (FDH7)
   CO2 + H+ + Ferredoxin (reduced form 4:2) => Formate + Ferredoxin (oxidized form 4:2)  (cytosol)
   Genes: WP_065957954.1

Iron uptake and metabolism
1. Flavodoxin reductase (NADPH) (FLDR2)
   2 Flavodoxin semi oxidized + NADPH => 2 Flavodoxin reduced + H+ + NADP+  (cytosol)

Energy Metabolism
1. Flavodoxin : nadp reductase (FLNDPR2r)
   2 Flavodoxin reduced + H+ + NADH + 2 NADP+ <=> 2 Flavodoxin semi oxidized + NAD+ + 2 NADPH  (cytosol)
2. NADH dehydrogenase (NADHDH)
   3 H+ [cytosol] + NADH [cytosol] + Ubiquinone [cytosol] => NAD+ [cytosol] + 2 H+ [extracellular space] + Ubiquinol [cytosol]
   Genes: WP_065966316.1 or WP_065966909.1 or WP_065967736.1

Respiratory chain
1. FRDO, EC 1.18.1.2
   NADP+ + Reduced ferredoxin <=> H+ + NADPH + Oxidized ferredoxin  (cytosol)
   Genes: WP_065962901.1 and WP_065962903.1

One carbon pool by folate
1. Glycine cleavage complex (GCCb), EC 2.1.2.10
   5,6,7,8-Tetrahydrofolate + S Aminomethyldihydrolipoylprotein => 5,10-Methylenetetrahydrofolate + Ammonium + Dihydrolipolprotein  (cytosol)
   Genes: WP_065964942.1 or (WP_065964915.1 and WP_065964942.1)

Glutathione metabolism
1. Glutathione peridoxase (GTHPi), EC 1.11.1.9
   2 Reduced glutathione + Hydrogen peroxide => Oxidized glutathione + 2 H2O  (cytosol)
   Genes: WP_065966468.1
2. 5-Oxoproline amidohydrolase (ATP-hydrolysing) (ir) (OPAH), EC 3.5.2.9
   ATP + 2 H2O + 5-Oxoproline => ADP + L-Glutamate + H+ + Phosphate  (cytosol)
   Genes: WP_065967477.1

Terpenoid backbone biosynthesis
1. Hydroxymethylglutaryl-CoA lyase (HMGL), EC 4.1.3.4
   Hydroxymethylglutaryl CoA => Acetoacetate + Acetyl-CoA  (cytosol)
   Genes: WP_065959604.1

Channel-type facilitator
1. Potassium transport out via proton antiport (Kt3r)
   Potassium [cytosol] + H+ [extracellular space] => H+ [cytosol] + Potassium [extracellular space]
   Genes: WP_065965983.1
2. Nitrite transport, extracellular (NARK)
   Nitrite [cytosol] => Nitrite [extracellular space]
   Genes: WP_065960148.1

Laminarine Metabolism
1. Laminaribiase (LMN2)
   H2O + Laminaribiose => 2 D-Glucose  (cytosol)
   Genes: WP_065959039.1 or WP_079150799.1
2. Laminarinase (extracellular) (LMNe)
   14 H2O + Laminarin (n=30 repeat units, beta -1,3 glc) => 15 Laminaribiose  (extracellular space)
   Genes: WP_065966337.1

Inositol phosphate metabolism
1. Myo Inositol 1 phosphate synthase (MI1PS), EC 5.5.1.4
   D-Glucose 6-phosphate => 1D-myo-Inositol 1-phosphate  (cytosol)
   Genes: WP_065961988.1

1 2 Propanediol Catabolism
1. Methylmalonate-semialdehyde dehydrogenase (propanol) (MMSAD2), EC 1.2.1.87
   CoA + NAD+ + Propanal <=> H+ + NADH + Propanoyl-CoA  (cytosol)
   Genes: WP_065959473.1

Inositol Metabolism
1. Methylmalonate-semialdehyde dehydrogenase (malonic semialdehyde) (MMSAD3), EC 1.2.1.27
   CoA + Malonate semialdehyde + NAD+ => Acetyl-CoA + CO2 + NADH  (cytosol)
   Genes: WP_065959473.1

Mannitol Metabolism
1. Mannitol dehydrogenase (fructose) (MNLDH2), EC 1.1.1.67
   NAD+ + D-Mannitol => D-Fructose + H+ + NADH  (cytosol)
   Genes: WP_065966441.1
2. Mannitol dehydrogenase (MNLDHr), EC 1.1.1.255
   NAD+ + D-Mannitol <=> H+ + D-Mannose + NADH  (cytosol)
   Genes: WP_065966441.1

Sugar Metabolism
1. MOTS
   Maltoheptaose => Maltooligosyltrehalose  (cytosol)
   Genes: WP_065965573.1
2. MOTH
   H2O + Maltooligosyltrehalose => Maltopentaose + Trehalose  (cytosol)
   Genes: WP_065965564.1

NAD Metabolism
1. Nicotinate-mononucleotide adenylyltransferase (NADS2), EC 6.3.5.1
   ATP + Deamino-NAD+ + L-Glutamine + H2O => AMP + L-Glutamate + H+ + NAD+ + Diphosphate  (cytosol)
   Genes: WP_065966944.1
2. Nicotinamide ribonucleotide phosphohydrolase (NMNHYD), EC 3.1.3.5
   H2O + NMN => Phosphate + N Ribosylnicotinamide C11H15N2O5  (cytosol)

Nicotinate and nicotinamide metabolism
1. NAPRTase (NAPRT), EC 2.4.2.11
   H+ + Nicotinate + 5-Phospho-alpha-D-ribose 1-diphosphate => Nicotinate D-ribonucleotide + Diphosphate  (cytosol)
   Genes: WP_065967469.1

Purine metabolism
1. Nucleoside diphosphate kinase  ATPIDP (NDPK9), EC 2.7.4.6
   ATP + IDP => ADP + ITP  (cytosol)
   Genes: WP_065959326.1

Other
1. Ammomnium proton dissociation (NH3c)
   H+ + Ammonia <=> Ammonium  (cytosol)
   Genes: none (spontaneous)

Biomass and maintenance functions
1. Nucleoside-triphosphatase (ATP) (NTP1), EC 3.6.4.9
   ATP + H2O => ADP + H+ + Phosphate  (cytosol)
   Genes: WP_065965620.1 or WP_065967373.1 or WP_065968345.1
2. ATP maintenance requirement (ATPM), EC 3.6.1.15, 3.6.1.3, 3.6.1.5
   ATP + H2O => ADP + H+ + Phosphate  (cytosol)
   Genes: none (spontaneous)

Nitrite metabolism
1. NTRARz
   Nitrate + Reduced thioredoxin => H2O + Nitrite + Oxidized thioredoxin  (cytosol)
   Genes: WP_065963904.1

Gluconeogenesis
1. Pyruvate dehydrogenase (lipoamide) (PDHa), EC 1.2.4.1
   H+ + Pyruvate + Lipoamide => CO2 + S-Acetyldihydrolipoamide  (cytosol)
   Genes: WP_065966968.1 or (WP_065962101.1 and WP_065962149.1)
2. Pyruvate dehydrogenase (dihydrolipoamide) reversible (PDHbr), EC 2.3.1.12
   CoA + S-Acetyldihydrolipoamide <=> Acetyl-CoA + Dihydrolipoamide  (cytosol)
   Genes: WP_065962134.1

Phenylalanine metabolism
1. Phenylacetyl-CoA oxygenase/reductase (PHACOAOR)
   H2 + O2 + Phenylacetyl-CoA => 1,2-Dihydroxy-1,2-dihydrophenylacetyl-CoA  (cytosol)
   Genes: WP_065962077.1 and WP_065962081.1 and WP_065962083.1 and WP_065962085.1 and WP_065962086.1

Respiration
1. Polyphosphate kinase (PPK2r)
   ATP + Diphosphate => ADP + Inorganic triphosphate  (cytosol)
   Genes: WP_065961125.1 or WP_065967722.1
2. Polyphosphate kinase (PPKr)
   ATP + Phosphate => ADP + Diphosphate  (cytosol)
   Genes: WP_065967722.1

CoA Biosynthesis
1. 4'-Phosphopantothenate:L-cysteine ligase (PPNCL3), EC 6.3.2.5
   D-4'-Phosphopantothenate + ATP + L-Cysteine => N-((R)-4-Phosphopantothenoyl)-L-cysteine + AMP + H+ + Diphosphate  (cytosol)
   Genes: WP_079151221.1

Vitamin B6 metabolism
1. Pyridoxine oxidase (PYDXNO), EC 1.4.3.5
   O2 + Pyridoxine => Hydrogen peroxide + Pyridoxal  (cytosol)
   Genes: WP_065960889.1

Pyridoxine Metabolism
1. Pyridoxal oxidase (PYDXO), EC 1.4.3.5
   2 Hydrogen peroxide + Pyridoxamine => 2 H2O + Ammonium + 0.5 O2 + Pyridoxal  (cytosol)
   Genes: WP_065960889.1

Raffinose Metabolism
1. Raffinose hydrolyzing enzyme (RAFH), EC 3.2.1.26
   H2O + Raffinose => D-Fructose + Melibiose  (cytosol)
   Genes: WP_079150932.1

Alternate Carbon source
1. Raffinose hydrolase (RAFHpp), EC 3.2.1.26
   H2O + Raffinose => D-Fructose + Melibiose  (periplasm)
   Genes: WP_079150932.1

Secondary transporters
1. D sorbitol transport in via proton symport (SBTt2)
   H+ [extracellular space] + D-Sorbitol [extracellular space] => H+ [cytosol] + D-Sorbitol [cytosol]

Cofactor Metabolism
1. SHCHF2
   Fe2+ + Sirohydrochlorin 2 => 2 H+ + Siroheme  (cytosol)
   Genes: WP_065966060.1

Alanine, aspartate and glutamate metabolism
1. Serine-pyruvate aminotransferase (SPTc), EC 2.6.1.51
   Pyruvate + L-Serine <=> L-Alanine + Hydroxypyruvate  (cytosol)

Oxidoreduction of electron transfer metabolites
1. Succinyl-coA reductase (NADPH) (SSCOARy), EC 1.2.1.76
   H+ + NADPH + Succinyl-CoA <=> CoA + NADP+ + Succinic semialdehyde  (cytosol)
   Genes: WP_065966965.1

Lipopolysaccharide biosynthesis
1. DTDP-4-dehydrorhamnose reductase (TDPDRRr), EC 1.1.1.133
   DTDP-L-rhamnose + NADP+ <=> DTDP-4-dehydro-6-deoxy-L-mannose + H+ + NADPH  (cytosol)
   Genes: WP_065968364.1

Cofactor and Prosthetic Group Metabolism
1. Hydrogen peroxide reductase (thioredoxin) (THIORDXi), EC 1.11.1.16
   Hydrogen peroxide + Reduced thioredoxin => 2 H2O + Oxidized thioredoxin  (cytosol)
   Genes: WP_065966468.1 or (WP_065958955.1 and WP_065959996.1) or (WP_065959996.1 and WP_065962004.1) or (WP_065959996.1 and WP_065964709.1)

Tryptophan metabolism
1. Tryptophan transaminase (TRPTA), EC 2.6.1.27
   2-Oxoglutarate + L-Tryptophan <=> L-Glutamate + Indolepyruvate  (cytosol)
   Genes: WP_065963269.1 or WP_065966425.1 or WP_065967529.1

UREA CYCLE
1. Urease (UREA), EC 3.5.1.5
   2 H+ + H2O + Urea => CO2 + 2 Ammonium  (cytosol)
   Genes: WP_065966858.1 and WP_065966859.1 and WP_065966890.1

Nucleotides and nucleic acids
1. Uricase (URIC), EC 1.7.3.3
   2 H2O + O2 + Urate => Allantoin + CO2 + Hydrogen peroxide  (cytosol)